Pathway: Fatty acid degradation - Acidithiobacillus ferrianus
KEGG pathway afh00071
Organism: Acidithiobacillus ferrianus (Prokaryotes > Bacteria > other Pseudomonadota > Acidithiobacillus)
Derived from the reference map by orthology, which does not show that the pathway is active here.
Only part of this genome's gene assignments is listed here.
Class: Metabolism > Lipid metabolism

Reactions:
- Hexadecanoic acid <=> Palmitoyl-CoA. ATP + Hexadecanoic acid + CoA <=> AMP + Palmitoyl-CoA + Diphosphate (R01280, EC 6.2.1.3). Catalysed by long-chain-fatty-acid---CoA ligase: GL267_013370.

Modules complete in this genome:
- beta-Oxidation, acyl-CoA synthesis (M00086)
